formaldehyde oxidation II (glutathione-dependent)

Organism: Rosa chinensis
Source: RchinensisCyc enzyme list, placed on PMN pathways by enzyme name (computationally predicted pathway/genome database)

Reactions in order:
1. formaldehyde + glutathione => S-(hydroxymethyl)glutathione (EC 4.4.1.22; RXN-2961; spontaneous)
2. S-(hydroxymethyl)glutathione + NAD(P)+ => S-formylglutathione + NAD(P)H + H+ (EC 1.1.1.284; RXN-2962)
   enzyme: S-(hydroxymethyl)glutathione dehydrogenase, encoded by RcHm_v2.0_Chr6g0286011
3. S-formylglutathione + H2O => H+ + formate + glutathione (EC 3.1.2.12; S-FORMYLGLUTATHIONE-HYDROLASE-RXN)
   enzyme: S-formylglutathione hydrolase, encoded by RcHm_v2.0_Chr3g0483631

Genes (2): RcHm_v2.0_Chr6g0286011, RcHm_v2.0_Chr3g0483631

Identifier: PWY-1801
Synonyms: formaldehyde oxidation II (GSH-dependent)
Pathway class: Formaldehyde Oxidation
Evidence in the reference record: experimental

Summary (from the reference record of this pathway):
This pathway is required for the detoxification of formaldehyde and occurs in both bacteria and eukaryotes. Two enzymes involved in this pathway have been characterized in Arabidopsis thaliana: S-formylglutathione hydrolase [PMID 11888210] and glutathione-dependent formaldehyde dehydrogenase [PMID 8944774, 17087482].
